Pathway: Base excision repair - Methylovorus sp. MP688
KEGG pathway mep03410
Organism: Methylovorus sp. MP688 (Prokaryotes > Bacteria > Betaproteobacteria > Methylovorus)
Projected from a reference pathway through KEGG orthologs, so not all of it need apply to this organism.
Class: Genetic Information Processing > Replication and repair

[Genes]
  nth (MPQ_1800): endonuclease III [K10773; EC 3.2.2.-, 4.2.99.18]
  ung (MPQ_0514): uracil-DNA glycosylase [K03648; EC 3.2.2.27]
  mutY (MPQ_2549): A/G-specific adenine glycosylase [K03575; EC 3.2.2.31]
  nei (MPQ_2026): formamidopyrimidine-DNA glycosylase [K10563; EC 3.2.2.23, 4.2.99.18]
  alkA (MPQ_0752): DNA-3-methyladenine glycosylase II [K01247; EC 3.2.2.21]
  tag (MPQ_1228): DNA-3-methyladenine glycosylase I [K01246; EC 3.2.2.20]
  MPQ_2239: phage SPO1 DNA polymerase-related protein [K21929; EC 3.2.2.27]
  xthA (MPQ_0203): exodeoxyribonuclease III Xth [K01142; EC 3.1.11.2]
  MPQ_2475: exodeoxyribonuclease III Xth [K01142; EC 3.1.11.2]
  polA (MPQ_0405): DNA polymerase I [K02335; EC 2.7.7.7]
  recJ (MPQ_0701): single-stranded-DNA-specific exonuclease RecJ [K07462; EC 3.1.-.-]
  lig (MPQ_1399): DNA ligase, NAD-dependent [K01972; EC 6.5.1.2]
